AGORA2 Acinetobacter baumannii LAC 4: Sulfur metabolism
Organism: Acinetobacter baumannii LAC 4
6 reactions and 9 genes.

reaction | equation | compartment | EC | gene rule | PMID
Sulfate adenyltransferase | ATP + GTP + H2O + sulfate → 5-adenylyl sulfate(2-) + GDP + phosphate + Diphosphate | cytosol | 2.7.7.4 | RR41_RS08935 and RR41_RS08930 | -
AMP,sulfite:(FAD) oxidoreductase | AMP + FAD + 2 H+ + Sulfite ⇌ 5-adenylyl sulfate(2-) + FADH2 | cytosol | 1.8.99.2 | RR41_RS12835 and RR41_RS12830 | -
sulfite reductase (NADPH2) | 3 H2O + Hydrogen sulfide + 3 NADP+ ⇌ 5 H+ + 3 NADPH + Sulfite | cytosol | 1.8.2.2 | unknown gene and RR41_RS03245 | -
FMN-dependent monooxygenase taurine | Reduced FMN + O2 + Taurine → Aminoacetaldehyde + FMN + H2O + H+ + Sulfite | cytosol | - | RR41_RS18765 | -
AMP,sulfite:thioredoxin-disulfide oxidoreductase(adenosine-5-phosphosulfate-forming) | H2O + Phosphoadenosine phosphosulfate + Reduced thioredoxin → AMP + 2 H+ + phosphate + Sulfite + Oxidized thioredoxin | cytosol | 1.8.4.10 | (RR41_RS09100 or RR41_RS03620) and (RR41_RS09100 or RR41_RS03620) | -
Thioredoxin reductase (EC 1.8.1.9) | H+ + NADPH + Oxidized thioredoxin ⇌ NADP+ + Reduced thioredoxin | cytosol | 1.8.1.9 | RR41_RS14910 | -

Genes: RR41_RS12835, RR41_RS12830, RR41_RS09100, RR41_RS03620, RR41_RS08935, RR41_RS08930, RR41_RS03245, RR41_RS18765, RR41_RS14910